Flp/Tad pili in Eubacterium eligens ATCC 27750

Genome GCF_000146185.1 (Clostridia); 4 of 12 orthologous groups present.

- CpaA, Flp/Tad pilus assembly peptidase CpaA/TadV (COG4960): EUBELI_RS13730 (WP_012740203.1, 156 aa)
- CpaF, Flp/Tad pilus assembly ATPase CpaF/TadA (COG4962): EUBELI_RS09555 (WP_012740201.1, 406 aa)
- TadB, Flp/Tad pilus assembly platform protein TadB (COG4965): EUBELI_RS09550 (WP_012740200.1, 235 aa)
- TadC, Flp/Tad pilus assembly platform protein TadC (COG2064): EUBELI_RS09545 (WP_012740199.1, 417 aa)
Not found in this genome: CpaB (COG3745), CpaC (COG4964), CpaE (COG4963), Flp (COG3847), RcpB (COG6008), TadD (COG5010), TadE (COG4961), TadF (COG6007)
